MapMan bin: Vesicle trafficking > endocytic trafficking > ESCRT-mediated sorting > ESCRT-III complex
Species: Glycine max
Database: MapMan bin assignment (PLAZA 5.0)
Identifier: 22.4.1.3
Parent bin: Vesicle trafficking > endocytic trafficking > ESCRT-mediated sorting
Child terms with annotated genes: Vesicle trafficking > endocytic trafficking > ESCRT-mediated sorting > ESCRT-III complex > component VPS20 (2); Vesicle trafficking > endocytic trafficking > ESCRT-mediated sorting > ESCRT-III complex > component VPS32/SNF7 (4); Vesicle trafficking > endocytic trafficking > ESCRT-mediated sorting > ESCRT-III complex > component VPS2/CHMP2 (8); Vesicle trafficking > endocytic trafficking > ESCRT-mediated sorting > ESCRT-III complex > component VPS24 (4); Vesicle trafficking > endocytic trafficking > ESCRT-mediated sorting > ESCRT-III complex > associated component VPS46/CHMP1 (2); Vesicle trafficking > endocytic trafficking > ESCRT-mediated sorting > ESCRT-III complex > associated component VPS60 (1); Vesicle trafficking > endocytic trafficking > ESCRT-mediated sorting > ESCRT-III complex > associated component FREE1 (4); Vesicle trafficking > endocytic trafficking > ESCRT-mediated sorting > ESCRT-III complex > regulatory component PROS (1)

Vesicle trafficking > endocytic trafficking > ESCRT-mediated sorting > ESCRT-III complex > component VPS20 (2):
- LOC100775459 (vacuolar protein sorting-associated protein 20 homolog 2)
- LOC100820408 (vacuolar protein sorting-associated protein 20 homolog 2-like)

Vesicle trafficking > endocytic trafficking > ESCRT-mediated sorting > ESCRT-III complex > component VPS32/SNF7 (4):
LOC100792607, LOC100789724, LOC100810464, LOC100780154

Vesicle trafficking > endocytic trafficking > ESCRT-mediated sorting > ESCRT-III complex > component VPS2/CHMP2 (8):
- Glyma.13G108400
- LOC100306343 (uncharacterized LOC100306343)
- LOC100499888 (uncharacterized LOC100499888)
- LOC100526885 (vacuolar protein sorting-associated protein)
- LOC100777179 (vacuolar protein sorting-associated protein 2 homolog 2)
- LOC100791887 (vacuolar protein sorting-associated protein 2 homolog 1)
- LOC100793101 (vacuolar protein sorting-associated protein 2 homolog 2)
- LOC100819241 (vacuolar protein sorting-associated protein 2 homolog 1)

Vesicle trafficking > endocytic trafficking > ESCRT-mediated sorting > ESCRT-III complex > component VPS24 (4):
- LOC100780989 (vacuolar protein sorting-associated protein 24 homolog 1-like)
- LOC100781929 (vacuolar protein sorting-associated protein 24 homolog 1)
- LOC100797244 (vacuolar protein sorting-associated protein 24 homolog 1-like)
- LOC100817500 (vacuolar protein sorting-associated protein 24 homolog 1)

Vesicle trafficking > endocytic trafficking > ESCRT-mediated sorting > ESCRT-III complex > associated component VPS46/CHMP1 (2):
LOC100792384, LOC100795747

Vesicle trafficking > endocytic trafficking > ESCRT-mediated sorting > ESCRT-III complex > associated component VPS60 (1):
- LOC100527083 (SNF7 family protein)

Vesicle trafficking > endocytic trafficking > ESCRT-mediated sorting > ESCRT-III complex > associated component FREE1 (4):
- LOC100777310 (protein FREE1)
- LOC100779033 (protein FREE1)
- LOC100788920 (protein FREE1)
- LOC100794840 (protein FREE1)

Vesicle trafficking > endocytic trafficking > ESCRT-mediated sorting > ESCRT-III complex > regulatory component PROS (1):
LOC100527825
